A KEGG organism pathway
Organism: Duganella dendranthematis (Prokaryotes > Bacteria > Betaproteobacteria > Duganella)
Derived from the reference map by orthology, which does not show that the pathway is active here.

[Genes]
HH213_23165: Ku protein [K10979]
ligD (HH213_23145): DNA ligase D [K01971; EC 6.5.1.1]

This pathway is Non-homologous end-joining - Duganella dendranthematis.
KEGG pathway dug03450
Class: Genetic Information Processing > Replication and repair
